L-isoleucine biosynthesis in Caloramator fervidus

Class: Amino-acid biosynthesis. Proteins placed by automatic annotation (unreviewed entries).

Sub-pathway: L-isoleucine from 2-oxobutanoate
Step 4 of 4: branched-chain-amino-acid transaminase (EC 2.6.1.42). Genes: SAMN05660865_01598 (A0A1H5WWE2)
  L-leucine + 2-oxoglutarate = 4-methyl-2-oxopentanoate + L-glutamate [RHEA:18321]
  L-valine + 2-oxoglutarate = 3-methyl-2-oxobutanoate + L-glutamate [RHEA:24813]
  L-isoleucine + 2-oxoglutarate = (S)-3-methyl-2-oxopentanoate + L-glutamate [RHEA:24801]
